Campylobacter sp. CFSAN122778
=============================

Carbohydrate-active enzymes of this genome, by CAZy family (locus or protein name [GenBank protein]).
Taxonomy ID: 2997820
Lineage: cellular organisms; Bacteria; Pseudomonadati; Campylobacterota; Epsilonproteobacteria; Campylobacterales; Campylobacteraceae; Campylobacter; unclassified Campylobacter
Glycoside Hydrolases (GH) in 5 proteins; GlycosylTransferases (GT) in 28 proteins; Carbohydrate Esterases (CE) in 1 proteins; Carbohydrate-Binding Modules (CBM) in 1 proteins

GH23 (1): OT625_04120 [WPM67498.1]
GH23+CBM50 (1): OT625_03145 [WPM67315.1]
GH24 (2): OT625_09060 (fragment) [WPM67624.1]; OT625_09055 (fragment) [WPM67623.1]
GHnc (1): OT625_08010 [WPM66548.1]
GT2 (7): OT625_07585 [WPM66465.1]; OT625_05565 [WPM66080.1]; OT625_05515 (PglI) [WPM66070.1]; OT625_07575 [WPM66463.1]; OT625_05880 [WPM66141.1]; OT625_07555 [WPM66460.1]; OT625_05555 [WPM66078.1]
GT2+GT2 (1): OT625_05550 [WPM66077.1]
GT4 (4): OT625_07545 [WPM66458.1]; OT625_05510 (PglJ) [WPM66069.1]; OT625_05520 (PglH) [WPM66071.1]; OT625_05500 (PglA) [WPM66067.1]
GT9 (2): OT625_05540 (WaaC) [WPM66075.1]; OT625_05885 (WaaF) [WPM66142.1]
GT19 (1): OT625_01350 (LpxB) [WPM66981.1]
GT28 (1): OT625_05075 (MurG) [WPM65985.1]
GT30 (1): OT625_03440 (WaaA) [WPM67368.1]
GT42 (1): OT625_05570 [WPM66081.1]
GT51 (1): OT625_02470 [WPM67188.1]
GT66 (1): OT625_05505 (PglB) [WPM66068.1]
GT82 (3): OT625_05585 (fragment) [WPM66084.1]; OT625_05560 [WPM66079.1]; OT625_05590 (fragment) [WPM66085.1]
GT107+GT107 (1): OT625_07455 [WPM66442.1]
GT119 (2): OT625_05070 (FtsW) [WPM65984.1]; OT625_06540 [WPM66270.1]
GTnc (2): OT625_06700 (PseG) [WPM66299.1]; OT625_07595 [WPM66467.1]
CE11 (1): OT625_00665 (LpxC) [WPM66849.1]